Organism: Zea mays P39
Source: MaizeGDB_E2P2_P39 E2P2 pathway table (computationally predicted pathway/genome database)

Reaction steps:
1. a tetrahydrofolate + n-1 H2O => 5,6,7,8-tetrahydrofolate + n-1 L-glutamate (EC 3.4.19.9)
   enzyme: folate gamma-glutamyl hydrolase, encoded by Zm00040ab033190, Zm00040ab376290
   follows step 2
2. a folylpolyglutamate(n) + L-glutamate + ATP => a folylpolyglutamate(n) + phosphate + ADP (EC 6.3.2.17)
   enzyme: tetrahydrofolate synthase, encoded by Zm00040ab046860, Zm00040ab086200, Zm00040ab379900, Zm00040ab429500

Genes (6): Zm00040ab033190, Zm00040ab376290, Zm00040ab046860, Zm00040ab086200, Zm00040ab379900, Zm00040ab429500

Pathway name: folate polyglutamylation II

Identifier: PWY-2161B-PMN
Pathway class: Folate Biosynthesis
Linked pathways: tetrahydrofolate biosynthesis II

Summary (from the reference record of this pathway):
General background: Folates represent key compounds involved in one-carbon metabolism including the biosynthesis of methionine, purines, thymidylate and panthotenate [PMID 11337394]. In general, tetrahydrofolates have a γ-linked polyglutamyl tail with up to seven residues linked to the first glutamate which are subject to ongoing synthesis and turnover [PMID 11960743]. The polyglutamyl tail has been discussed as critical pre-condition for enzyme activity; whereas in contrast to that most carriers prefer monoglutamates [PMID 11310973] About the pathway: There are two enzymes involved in this pathway, the folylpolyglutamate synthase that catalyzes the conversion of folates to polyglutamates and the γ-glutamyl hydrolase (also referred to as pteroyl-γ-glutamyl hydrolase that catalyzes the opposite reaction. Both folypolylglutamate synthase and γ-glutamyl hydrolase exist in Arabidopsis as small gene families. Three cDNA's encoded for folylpolyglutamate synthetase activity (FPGS) but did not exhibit any dihydrofolate synthetase activity (DHFS). The FPGS in generating the polyglutamylated isoforms prevent the transport of unconjugated tetrahydrofolates and process their cell-compartment-dependent biosynthesis [PMID 11752472]. The γ-glutamyl hydrolase has been shown to exist in Arabidopsis in a small family of genes that are tandemly arranged on chromosome 1. Two out of those three genes encoding for the hydrolase have been recombinant expressed and partially characterized in E. coli. They differ in terms of their cleavage pattern indicating that they may complement each other in hydrolyzing the polyglutamyl tail in vivo [PMID 15961386]. It is also interesting to notice the finding that folate deglutamylation may occur extracellularly in plants although the physiological meaning remains to be determined [PMID 8912628].
